A KEGG organism pathway
Organism: Aythya fuligula (tufted duck) (Eukaryotes > Animals > Birds > Anseriformes)
Projected from a reference pathway through KEGG orthologs, so not all of it need apply to this organism.

Genes:
- RBX1 (116501779): E3 ubiquitin-protein ligase RBX1 [K03868; EC 2.3.2.32]
- CUL4A (116492180): cullin-4A [K10609]
- CUL4B (116494274): cullin-4B [K10609]
- DDB1 (116490143): DNA damage-binding protein 1 [K10610]
- DDB2 (116490407): LOW QUALITY PROTEIN: DNA damage-binding protein 2 [K10140]
- XPC (116493209): DNA repair protein complementing XP-C cells isoform X1 [K10838]
- RAD23B (116500613): UV excision repair protein RAD23 homolog B [K10839]
- 116494480: caltractin-like [K10840]
- 116494550: centrin-2 [K10840]
- ERCC8 (116500891): DNA excision repair protein ERCC-8 isoform X1 [K10570]
- ERCC6 (116491380): DNA excision repair protein ERCC-6 [K10841]
- UVSSA (116489049): UV-stimulated scaffold protein A [K23720]
- POLR2B (116488507): DNA-directed RNA polymerase II subunit RPB2 isoform X1 [K03010; EC 2.7.7.6]
- POLR2C (116493881): DNA-directed RNA polymerase II subunit RPB3 [K03011]
- POLR2D (116492444): DNA-directed RNA polymerase II subunit RPB4 [K03012]
- POLR2E (116499142): DNA-directed RNA polymerases I, II, and III subunit RPABC1 [K03013]
- POLR2F (116493114): DNA-directed RNA polymerases I, II, and III subunit RPABC2 [K03014]
- POLR2H (116492545): DNA-directed RNA polymerases I, II, and III subunit RPABC3 [K03016]
- POLR2I (116501542): DNA-directed RNA polymerase II subunit RPB9 isoform X1 [K03017]
- POLR2L (116490377): DNA-directed RNA polymerases I, II, and III subunit RPABC5 [K03007]
- POLR2K (116486021): DNA-directed RNA polymerases I, II, and III subunit RPABC4 [K03009]
- 116497193: DNA-directed RNA polymerase II subunit RPB11-a [K03008]
- CDK7 (116500810): cyclin-dependent kinase 7 isoform X1 [K02202; EC 2.7.11.22, 2.7.11.23]
- MNAT1 (116489837): CDK-activating kinase assembly factor MAT1 [K10842]
- CCNH (116501129): cyclin-H [K06634]
- ERCC3 (116490648): general transcription and DNA repair factor IIH helicase subunit XPB isoform X1 [K10843; EC 5.6.2.4]
- GTF2H5 (116488012): general transcription factor IIH subunit 5 [K10845]
- GTF2H1 (116489381): general transcription factor IIH subunit 1 isoform X1 [K03141]
- 116501106: general transcription factor IIH subunit 2 isoform X1 [K03142]
- GTF2H3 (116496243): general transcription factor IIH subunit 3 isoform X1 [K03143]
- 116498374: DNA repair protein complementing XP-G cells homolog [K10846]
- XPA (116500930): DNA repair protein complementing XP-A cells [K10847]
- RPA1 (116497246): replication protein A 70 kDa DNA-binding subunit isoform X1 [K07466]
- RPA2 (116498139): replication protein A 32 kDa subunit [K10739]
- RPA3 (116486009): replication protein A 14 kDa subunit [K10740]
- ERCC4 (116495398): DNA repair endonuclease XPF isoform X1 [K10848; EC 3.1.-.-]
- POLD3 (116502065): DNA polymerase delta subunit 3 [K03504]
- POLE (116496163): DNA polymerase epsilon catalytic subunit A [K02324; EC 2.7.7.7]
- POLE2 (116490245): DNA polymerase epsilon subunit 2 [K02325; EC 2.7.7.7]
- POLE3 (116496952): DNA polymerase epsilon subunit 3 [K02326; EC 2.7.7.7]
- POLE4 (116499265): DNA polymerase epsilon subunit 4 [K03506; EC 2.7.7.7]
- PCNA (116499467): proliferating cell nuclear antigen [K04802]
- RFC1 (116489182): replication factor C subunit 1 isoform X1 [K10754]
- RFC2 (116497439): replication factor C subunit 2 [K10755]
- RFC4 (116492765): replication factor C subunit 4 [K10755]
- RFC3 (116501913): replication factor C subunit 3 [K10756]
- 116495991: replication factor C subunit 5 [K10756]
- RFC5 (116496095): replication factor C subunit 5 [K10756]
- LIG1 (116500170): DNA ligase 1 [K10747; EC 6.5.1.1, 6.5.1.6, 6.5.1.7]

This pathway is Nucleotide excision repair - Aythya fuligula (tufted duck).
KEGG pathway aful03420
Class: Genetic Information Processing > Replication and repair

Nucleotide excision repair (NER) is a mechanism to recognize and repair bulky DNA damage caused by compounds, environmental carcinogens, and exposure to UV-light. In humans hereditary defects in the NER pathway are linked to at least three diseases: xeroderma pigmentosum (XP), Cockayne syndrome (CS), and trichothiodystrophy (TTD). The repair of damaged DNA involves at least 30 polypeptides within two different sub-pathways of NER known as transcription-coupled repair (TCR-NER) and global genome repair (GGR-NER). TCR refers to the expedited repair of lesions located in the actively transcribed strand of genes by RNA polymerase II (RNAP II). In GGR-NER the first step of damage recognition involves XPC-hHR23B complex together with XPE complex (in prokaryotes, uvrAB complex). The following steps of GGR-NER and TCR-NER are similar.
